# Coenzyme metabolism > tetrapyrrol biosynthesis > 5-aminolevulinic acid formation > glutamate-1-semialdehyde-2,1-aminomutase

Organism: Helianthus annuus
Source: MapMan bin assignment (PLAZA 5.0)

Genes assigned to this bin (3):
- HanXRQChr02g0034141
- HanXRQChr09g0273511
- HanXRQChr16g0498371

Identifier: 7.12.1.4
Parent bin: Coenzyme metabolism > tetrapyrrol biosynthesis > 5-aminolevulinic acid formation
